# Fbxo15
Organism: Mus musculus (translated from human by orthology)
Evidence: text mining, prediction, high-throughput screens or automatic expansion of pathway diagrams; not curated as such by hand
Identifier: Q3TJW2

Text-mined or predicted regulation:
- Utf1 (Undifferentiated embryonic cell transcription factor 1) induces transcription of Fbxo15 [ExTRI; PMID 15557334]
- Transcription factors without a cited paper, each regulates transcription of Fbxo15: Cebpa, Ctcf, Egr1, Ets1, Fos, Foxa1, Gata2, Gata3, Prdm14, Runx1, Stat1, Tal1, Tfap2c, Tp53 [PAZAR, DoRothEA confidence D]; E2f4 [ReMap, DoRothEA confidence D]; Hsf1 [ENCODE-proximal]